# Protein modification > targeting peptide maturation > mitochondrion > mitochondrial intermediate peptidase (OCT1/MIP)

Organism: Setaria viridis
Source: MapMan bin assignment (PLAZA 5.0)

Genes assigned to this bin (1):
- LOC117851525 (mitochondrial intermediate peptidase, mitochondrial)

Identifier: 18.11.2.4
Parent bin: Protein modification > targeting peptide maturation > mitochondrion
